Organism: Umbelopsis vinacea. Proteins placed by automatic annotation (unreviewed entries).

Other members. Genes: INT44_006613 (A0A8H7PEF3), INT44_001467 (A0A8H7PQA6), INT44_008251 (A0A8H7PX52), INT44_002054 (A0A8H7Q2J3), INT44_002178 (A0A8H7Q3Q0), INT44_002451 (A0A8H7Q4D1), INT44_002293 (A0A8H7Q4R7), INT44_005343 (A0A8H7Q877), INT44_004097 (A0A8H7QBS7), INT44_006388 (A0A8H7UBK9), INT44_006341 (A0A8H7UE05), INT44_006465 (A0A8H7UFE1), INT44_005926 (A0A8H7UH71), INT44_002814 (A0A8H7UKK3), INT44_005164 (A0A8H7ULE0)

Pathway: glycosylphosphatidylinositol-anchor biosynthesis (glycolipid biosynthesis) in Umbelopsis vinacea.
